Organism: Halothiobacillus diazotrophicus. Proteins placed by automatic annotation (unreviewed entries).

Sub-pathway: protoheme from protoporphyrin-IX
Step 1 of 1: protoporphyrin ferrochelatase (EC 4.98.1.1); coproporphyrin ferrochelatase (EC 4.99.1.9). Genes: hemH (A9404_09140, A0A191ZI25)
  heme b + 2 H(+) = protoporphyrin IX + Fe(2+) [RHEA:22584]
  Fe-coproporphyrin III + 2 H(+) = coproporphyrin III + Fe(2+) [RHEA:49572]

Not placed at a step:
Other members. Genes: A9404_09310 (A0A191ZI37)

Pathway: protoheme biosynthesis (porphyrin-containing compound metabolism) in Halothiobacillus diazotrophicus.
